Organism: Lupinus albus
Source: MapMan bin assignment (PLAZA 5.0)

Glutamate family (49):
Lalb_Chr01g0010011 Lalb_Chr01g0022711 Lalb_Chr02g0153581 Lalb_Chr03g0040931 Lalb_Chr03g0042551 Lalb_Chr03g0042561 Lalb_Chr05g0213741 Lalb_Chr05g0213951 Lalb_Chr06g0171031 Lalb_Chr06g0172241 Lalb_Chr06g0172311 Lalb_Chr06g0172371 Lalb_Chr06g0172381 Lalb_Chr07g0183341 Lalb_Chr07g0188051 Lalb_Chr07g0193841 Lalb_Chr08g0242531 Lalb_Chr08g0246691 Lalb_Chr09g0323651 Lalb_Chr09g0326181 Lalb_Chr09g0327751 Lalb_Chr10g0096121 Lalb_Chr10g0107081 Lalb_Chr11g0064971 Lalb_Chr12g0203311
Lalb_Chr13g0296421 Lalb_Chr13g0297361 Lalb_Chr14g0365931 Lalb_Chr14g0369401 Lalb_Chr14g0374811 Lalb_Chr15g0085161 Lalb_Chr16g0378901 Lalb_Chr16g0378911 Lalb_Chr16g0379121 Lalb_Chr16g0381991 Lalb_Chr17g0338301 Lalb_Chr17g0338611 Lalb_Chr17g0348261 Lalb_Chr18g0053021 Lalb_Chr18g0053681 Lalb_Chr18g0054071 Lalb_Chr20g0116801 Lalb_Chr20g0120131 Lalb_Chr22g0350161 Lalb_Chr22g0353711 Lalb_Chr23g0268941 Lalb_Chr24g0394441 Lalb_Chr24g0398901 Lalb_Chr25g0278781

Aspartate family (78):
Lalb_Chr01g0016791, Lalb_Chr01g0020891, Lalb_Chr01g0021351, Lalb_Chr02g0145261, Lalb_Chr02g0149571, Lalb_Chr02g0156131, Lalb_Chr02g0156831, Lalb_Chr02g0157281, Lalb_Chr02g0159171, Lalb_Chr03g0039131, Lalb_Chr04g0254721, Lalb_Chr05g0222081, Lalb_Chr06g0160701, Lalb_Chr06g0174091, Lalb_Chr07g0181011, Lalb_Chr07g0185871, Lalb_Chr07g0189301, Lalb_Chr07g0189671, Lalb_Chr08g0231061, Lalb_Chr09g0319561, Lalb_Chr09g0327071, Lalb_Chr09g0327091, Lalb_Chr09g0327101, Lalb_Chr09g0330781, Lalb_Chr10g0100031,
Lalb_Chr10g0100171, Lalb_Chr10g0103401, Lalb_Chr11g0061251, Lalb_Chr11g0062721, Lalb_Chr11g0063061, Lalb_Chr11g0063301, Lalb_Chr11g0074191, Lalb_Chr11g0075371, Lalb_Chr12g0199971, Lalb_Chr12g0205681, Lalb_Chr12g0208331, Lalb_Chr12g0208621, Lalb_Chr13g0294741, Lalb_Chr13g0302691, Lalb_Chr14g0362651, Lalb_Chr14g0364641, Lalb_Chr14g0365141, Lalb_Chr14g0367421, Lalb_Chr14g0368381, Lalb_Chr14g0368391, Lalb_Chr14g0372641, Lalb_Chr15g0081161, Lalb_Chr15g0083001, Lalb_Chr16g0379021, Lalb_Chr16g0383191,
Lalb_Chr16g0383201, Lalb_Chr16g0383221, Lalb_Chr16g0387441, Lalb_Chr17g0345171, Lalb_Chr17g0348031, Lalb_Chr17g0348491, Lalb_Chr18g0056121, Lalb_Chr18g0061151, Lalb_Chr19g0134901, Lalb_Chr20g0109601, Lalb_Chr20g0110151, Lalb_Chr20g0112711, Lalb_Chr20g0113121, Lalb_Chr20g0113861, Lalb_Chr20g0116101, Lalb_Chr20g0121961, Lalb_Chr22g0354871, Lalb_Chr22g0358901, Lalb_Chr22g0359951, Lalb_Chr23g0267301, Lalb_Chr23g0267691, Lalb_Chr24g0396581, Lalb_Chr24g0400091, Lalb_Chr24g0402781, Lalb_Chr24g0403121,
Lalb_Chr25g0286861, Lalb_Chr25g0289471, Lalb_Chr25g0290191

Pyruvate family (22):
Lalb_Chr06g0164461 Lalb_Chr07g0185871 Lalb_Chr07g0191381 Lalb_Chr09g0327091 Lalb_Chr09g0327101 Lalb_Chr10g0101101 Lalb_Chr11g0063061 Lalb_Chr11g0067221 Lalb_Chr14g0367421 Lalb_Chr14g0373941 Lalb_Chr15g0076701 Lalb_Chr16g0379021 Lalb_Chr16g0383221 Lalb_Chr17g0343231 Lalb_Chr18g0056121 Lalb_Chr19g0134901 Lalb_Chr20g0121961 Lalb_Chr23g0267691 Lalb_Chr23g0271781 Lalb_Chr24g0395371 Lalb_Chr24g0400091 Lalb_Chr25g0279491

Serine family (26):
Lalb_Chr06g0165481, Lalb_Chr04g0264751, Lalb_Chr01g0011751, Lalb_Chr10g0100221, Lalb_Chr05g0210991, Lalb_Chr05g0211911, Lalb_Chr16g0377261, Lalb_Chr08g0230451, Lalb_Chr02g0145341, Lalb_Chr05g0218821, Lalb_Chr17g0342301, Lalb_Chr20g0113991, Lalb_Chr05g0211931, Lalb_Chr09g0328041, Lalb_Chr20g0123571, Lalb_Chr12g0197201, Lalb_Chr17g0348881, Lalb_Chr10g0107381, Lalb_Chr23g0270781, Lalb_Chr15g0076941, Lalb_Chr07g0186831, Lalb_Chr15g0081981, Lalb_Chr21g0308381, Lalb_Chr08g0241741, Lalb_Chr09g0321291,
Lalb_Chr02g0140621

Shikimate family (39):
Lalb_Chr12g0208181, Lalb_Chr18g0060501, Lalb_Chr16g0383431, Lalb_Chr02g0142141, Lalb_Chr13g0296211, Lalb_Chr07g0189911, Lalb_Chr01g0019901, Lalb_Chr12g0203521, Lalb_Chr08g0236611, Lalb_Chr10g0102491, Lalb_Chr17g0346971, Lalb_Chr02g0156741, Lalb_Chr03g0027911, Lalb_Chr12g0208791, Lalb_Chr24g0402001, Lalb_Chr15g0084201, Lalb_Chr02g0159081, Lalb_Chr09g0321611, Lalb_Chr19g0137471, Lalb_Chr07g0185001, Lalb_Chr21g0318481, Lalb_Chr06g0162271, Lalb_Chr22g0361351, Lalb_Chr10g0105441, Lalb_Chr23g0270421,
Lalb_Chr13g0304271, Lalb_Chr04g0253071, Lalb_Chr22g0350651, Lalb_Chr07g0187831, Lalb_Chr12g0209351, Lalb_Chr24g0395151, Lalb_Chr20g0114181, Lalb_Chr08g0231681, Lalb_Chr07g0179351, Lalb_Chr06g0175131, Lalb_Chr02g0143621, Lalb_Chr05g0212261, Lalb_Chr04g0250271, Lalb_Chr17g0344241

MapMan bin: Amino acid metabolism > biosynthesis
Identifier: 4.1
Parent bin: Amino acid metabolism
Child terms with annotated genes: Amino acid metabolism > biosynthesis > glutamate family (49); Amino acid metabolism > biosynthesis > aspartate family (78); Amino acid metabolism > biosynthesis > pyruvate family (22); Amino acid metabolism > biosynthesis > serine family (26); Amino acid metabolism > biosynthesis > shikimate family (39)
